One subsystem of 2775496.3 (emmamglass/ProbioticsAndWomensHealth), a genome-scale metabolic model of Mycobacterium senriense: 9 reactions and 6 genes.
The model file names no subsystems; reactions are grouped by the subsystem or pathway that their identifiers have in BiGG, VMH, KEGG or MetaCyc, so a group may be only a fragment of its pathway.
Gene identifiers with a prefix, such as mid:MIP_05616, appear to be sequence matches in KEGG and can belong to other species.

1. Prephytoene-Diphosphate Synthase, EC 2.5.1.32, 2.5.1.99
   2 Geranylgeranyl diphosphate → PPi + H+ + Prephytoene diphosphate  (cytosol)
   Genes: mid:MIP_05616 or noo:FE634_21990

2. Prephytoene-Diphosphate Synthase, EC 2.5.1.32
   Prephytoene diphosphate ⇌ 15-cis-Phytoene + PPi + H+  (cytosol)
   Genes: mid:MIP_05616 or noo:FE634_21990

3. 15-cis-phytoene:plastoquinone oxidoreductase, EC 1.3.5.5
   15-cis-Phytoene + Plastoquinone ⇌ (15Z,9'Z)-di-cis-phytofluene + Plastoquinol  (cytosol)
   Genes: llu:AKJ09_09686

4. 15,9'-dicis-phytofluene:plastoquinone oxidoreductase, EC 1.3.5.5
   Plastoquinone + (15Z,9'Z)-di-cis-phytofluene ⇌ Plastoquinol + (6E,10Z,12E,14E,16Z,18E,20E,22Z,26E)-2,6,10,14,19,23,27,31-octamethyldotriaconta-2,6,10,12,14,16,18,20,22,26,30-undecaene  (cytosol)
   Genes: llu:AKJ09_09686

5. PSase, EC 2.5.1.32
   Prephytoene diphosphate ⇌ Phytoene + PPi + H+  (cytosol)
   Genes: mid:MIP_05616 or noo:FE634_21990

6. Lycopene Beta-Cyclase, EC 5.5.1.19
   Lycopene → gamma-Carotene  (cytosol)
   Genes: pei:H9L10_12905

7. rxn07372
   gamma-Carotene → Chlorobactene + 4 H+  (cytosol)
   Genes: hoh:Hoch_2162 or mid:MIP_05621

8. rxn07647
   beta-Carotene → beta-Isorenieratene + 4 H+  (cytosol)
   Genes: hoh:Hoch_2162 or mid:MIP_05621

9. rxn07648
   beta-Isorenieratene → 4 H+ + Isorenieratene  (cytosol)
   Genes: hoh:Hoch_2162 or mid:MIP_05621

Subsystem: Carotenoid biosynthesis